Hexose metabolism in Laticauda laticaudata

Class: Carbohydrate metabolism. Proteins placed by automatic annotation (unreviewed entries).

Member: aldose 1-epimerase (EC 5.1.3.3). Genes: GALM (A0A8C5RVF4)
  alpha-D-glucose = beta-D-glucose [RHEA:10264]
  alpha-D-galactose = beta-D-galactose [RHEA:28675]
Member: hexokinase (EC 2.7.1.1); glucokinase (EC 2.7.1.2). Genes: ENSLLTG00000001341.1 (A0A8C5RD91), ENSLLTG00000012864.1 (A0A8C5SFS8), HK1 (A0A8C5SSS2), HK3 (A0A8C5WQ36)
  D-glucose + ATP = D-glucose 6-phosphate + ADP + H(+) [RHEA:17825]
  a D-hexose + ATP = a D-hexose 6-phosphate + ADP + H(+) [RHEA:22740]
Member: hexokinase (EC 2.7.1.1); glucokinase (EC 2.7.1.2). Genes: HK2 (A0A8C5SJP7)
  D-glucose + ATP = D-glucose 6-phosphate + ADP + H(+) [RHEA:17825]
  a D-hexose + ATP = a D-hexose 6-phosphate + ADP + H(+) [RHEA:22740]
  D-fructose + ATP = D-fructose 6-phosphate + ADP + H(+) [RHEA:16125]
Member: hexokinase (EC 2.7.1.1); glucokinase (EC 2.7.1.2). Genes: GCK (A0A8C5SDK4)
  D-glucose + ATP = D-glucose 6-phosphate + ADP + H(+) [RHEA:17825]
  a D-hexose + ATP = a D-hexose 6-phosphate + ADP + H(+) [RHEA:22740]
  D-fructose + ATP = D-fructose 6-phosphate + ADP + H(+) [RHEA:16125]
  D-mannose + ATP = D-mannose 6-phosphate + ADP + H(+) [RHEA:11028]
